TROP2 regulatory signaling
Rattus norvegicus pathway, WikiPathways WP5300
This pathway was inferred from Homo sapiens pathway WP5300.gpml (WP5300_r140090) with a 96.0% conversion rate.
Classified as: cancer pathway; stomach cancer; signaling pathway

Schematic representation of TROP2 mediated signaling mechanism in different types of cancers

How the pathway is wired (the order is not curated; it follows the arrows of the diagram):
1. Cldn1 {T202, Y204} -> Ccnd1 (transcription/translation) (dashed line; PMID 20858281)
2. Ccnd1 inhibits Numb RNA (dashed line; PMID 27634768)
3. Ccnd1 -> (Psen1, Adam17) (transcription/translation) (dashed line; PMID 27634768)
4. Ccnd1 leads to Upregulated in Panc02, Hela,C33A TRAMP C2 & HEP2 cells and down-regulated in MTE-4-14 cells (dashed line)
5. Numb RNA leads to In v-SRC PEC cells (dashed line; PMID 27634768)
6. (Psen1, Adam17) leads to PSEN2:Adam17 complex (dashed line; PMID 27634768)
7. (Psen1, Adam17) leads to In LNCaP cells (dashed line; PMID 27634768)
8. PSEN2:Adam17 complex cleaves Tacstd2 (PMID 27634768)
9. Tacstd2 binds Mdk (PMID 30429055)
10. Tacstd2 binds Igf1 (this step inhibits (Cldn1 {Y187, T185}, Cldn1 {T202, Y204}); this step inhibits Tacstd2 {T308, S473}; PMID 30429055, 22419550)
11. Tacstd2 binds Igf2r (PMID 34335947)
12. Mdk binds Acvrl1 {Y1604}
13. Igf1 binds Igf1r {Y1151, Y1136, Y1135, Y1150}
14. Igf1r {Y1151, Y1136, Y1135, Y1150} -> Tacstd2 {T308, S473} (transcription/translation) (dashed line; PMID 34335947)
15. Tacstd2 {T308, S473} leads to Proliferation and migration of HN6, SCC4,MG63, KM12SM MNNG/HOS, U2OS,MTE4-14 and PC-9/GR cells (dashed line; PMID 31638186, 29845216, 34335947)
16. Adam10 cleaves Tacstd2 (PMID 33839455)
17. Cldn1 binds Tacstd2 (PMID 20651236)
18. Cldn7 binds Tacstd2 (PMID 31177095, 20651236)
19. Cdh1 binds Tacstd2 (PMID 34320447)
20. FA leads to CE (dashed line)
21. Tln1 leads to Tln1 (dashed line; PMID 23536555)
22. Itgb1 binds Rack1 (PMID 22378065)
23. Rack1 leads to Ptk2 {Y397} (dashed line; PMID 22378065)
24. Ptk2 {Y397} leads to Src {Y416} (dashed line; PMID 22378065)
25. Src {Y416} leads to In PC3-2 cells (dashed line; PMID 22378065)
26. Src {Y416} -> Ccnd1 (transcription/translation) (dashed line; PMID 27634768, 25779928)
27. Tacstd2 {S322} leads to Tacstd2 {T308, S473} (dashed line; PMID 23783522, 27022065)
28. Tacstd2 {S322} inhibits Cldn1 {Y705, S727} + In HeLa cells (dashed line; PMID 30429055, 22562244)
29. Tacstd2 {S322} inhibits Stat4 {Y701} (dashed line; PMID 22562244)
30. Tacstd2 {S322} -> Igf2 (transcription/translation) (dashed line; PMID 34335947)
31. Tacstd2 {S322} inhibits Egfr {Y1173} (dashed line; PMID 28345466)
32. Tacstd2 {S322} binds Itgb1:Itga5:Tln1 complex (PMID 23536555, 26015409)
33. Tacstd2 {S322} inhibits Acvrl1 {Y1604} (dashed line; PMID 30429055)
34. Tacstd2 {S322} inhibits Igf1r {Y1151, Y1136, Y1135, Y1150} (dashed line; PMID 30429055)
35. Tacstd2 {S322} leads to Ca²⁺ (dashed line; PMID 32768481)
36. Tacstd2 {S322} binds CTNNB1 (PMID 30632714, 23070813)
37. Tacstd2 {S322} inhibits CTNNB1 + In H1299 and H23 cells (dashed line; PMID 22419550)
38. Tacstd2 {S322} leads to Pik3r1 {P} (dashed line; PMID 29845216)
39. Tacstd2 {S322} -> Pik3r1 {P} (transcription/translation) (dashed line; PMID 31638186)
40. Tacstd2 {S322} leads to Jak2 {Y1008, Y1007} (dashed line; PMID 30431125)
41. Tacstd2 {S322} inhibits Rac1 {GTP} (dashed line; PMID 23536555)
42. Tacstd2 {S322} -> Tacstd2 (transcription/translation) (dashed line; PMID 28423362)
43. Tacstd2 {S322} inhibits Tacstd2 (dashed line; PMID 28423362)
44. Tacstd2 {S322} leads to Ptk2 {Y397} (dashed line; PMID 22378065)
45. Tacstd2 {S322} -> (Mmp13, Pecam1) (transcription/translation) (dashed line; PMID 28345466)
46. Tacstd2 {S322} leads to Pak4 {S474} (dashed line; PMID 23536555)
47. Tacstd2 {S322} inhibits PTEN {S380} (dashed line; PMID 28423362)
48. Tacstd2 {S322} leads to (Cldn1 {Y187, T185}, Cldn1 {T202, Y204}) (dashed line; PMID 28709407, 28345466, 23070813, 22562244, 27022065)
49. Tacstd2 {S322} inhibits Cldn1 (dashed line; PMID 28345466)
50. Tacstd2 {S322} inhibits Tacstd2 {T308, S473} + In TROP2- overexpressing H1299,CL1-0 and H23 lung cancer cells (dashed line; PMID 30429055)
51. Tacstd2 {S322} -> (Bcl2, AC095278.1 (Bax-ps2)) (transcription/translation) (dashed line; PMID 28962108, 24086649)
52. Tacstd2 {S322} -> Cldn1 (transcription/translation) (dashed line; TROP2 over-expression leads to the increased proliferation in DU145 & LNCaP cells; PMID 31932422)
53. Tacstd2 {S322} -> Nfkb1 (transcription/translation) (dashed line; PMID 22562244)
54. Tacstd2 {S322} leads to (Cldn1 {T183, Y185}, Cldn1 {Y185, T183}) (dashed line; PMID 28709407)
55. Tacstd2 {S322} -> Cldn1 (transcription/translation) (dashed line; PMID 23070813)
56. Tacstd2 {S322} inhibits (Jun {S133}, Rb1 {S780}) (dashed line; PMID 22562244, 27022065)
57. Tacstd2 {S322} -> Cdk4 (transcription/translation) (dashed line; PMID 24086649)
58. Tacstd2 {S322} -> (Ccne1, Cdk2, Cdkn1b) (transcription/translation) (dashed line; PMID 24086649)
59. Tacstd2 {S322} -> Notch1 (transcription/translation) (dashed line; PMID 31964857)
60. Tacstd2 {S322} -> Ccnd1 (transcription/translation) (dashed line; PMID 24086649, 23070813)
61. Tacstd2 {S322} -> Jun (transcription/translation) (dashed line; PMID 22378065)
62. Tacstd2 {S322} -> Tacstd2 (transcription/translation) (dashed line; PMID 20858281)
63. Igf2 leads to Igf1r {Y1151, Y1136, Y1135, Y1150} (dashed line; PMID 34335947)
64. Egfr {Y1173} leads to In A549 NSCLCs (dashed line; PMID 28345466)
65. Ca²⁺ -> Notch1 (transcription/translation) (dashed line; PMID 32768481)
66. Notch1 -> CDKN2A (transcription/translation) (dashed line; PMID 32768481)
67. CDKN2A leads to Cell cycle regulation (dashed line; PMID 32768481)
68. CTNNB1 leads to CTNNB1 (dashed line; PMID 30632714)
69. CTNNB1 -> (Fn1, Vim, Cdh1) (transcription/translation) (dashed line; PMID 30632714)
70. (Fn1, Vim, Cdh1) leads to Induces EMT in MGC803 cells (dashed line)
71. Pik3r1 {P} leads to Tacstd2 {T308, S473} (dashed line; PMID 29845216, 31638186, 28423362)
72. Jak2 {Y1008, Y1007} leads to Cldn1 {Y705, S727} (dashed line; PMID 30431125)
73. Cldn1 {Y705, S727} leads to In LN-229 and U87-MG cells (dashed line; PMID 30431125)
74. Rac1 {GTP} leads to Enhanced directional migration (dashed line; PMID 23536555)
75. Tacstd2 leads to In GBC-SD and SGC-996 cells (dashed line; PMID 28423362)
76. (Mmp13, Pecam1) leads to In A549 NSCLCs (dashed line; PMID 28345466)
77. Pak4 {S474} leads to Enhanced directional migration (dashed line; PMID 23536555)
78. PTEN {S380} inhibits Tacstd2 {T308, S473} (dashed line; PMID 28423362)
79. PTEN {S380} leads to In GBC-SD and SGC-996 cells (dashed line; PMID 28423362)
80. (Cldn1 {Y187, T185}, Cldn1 {T202, Y204}) leads to Tacstd2 (dashed line; PMID 28709407)
81. Tacstd2 -> Chek1 (transcription/translation) (dashed line; PMID 28709407, 22378065)
82. Chek1 leads to In 8505C, K1 and FT-133 cells (dashed line; PMID 28709407)
83. Cldn1 leads to In HUVECs (dashed line; PMID 28345466)
84. (Bcl2, AC095278.1 (Bax-ps2)) leads to In A2780, Hela and C33A cells (dashed line)
85. Cldn1 leads to In LNCaP cells and xenografts leading to DNA condensation and decrease in histone methylation (dashed line; TROP2 over-expression leads to the increased proliferation in DU145 & LNCaP cells; PMID 31932422)
86. Nfkb1 leads to In MTE-4-14 cells (dashed line; PMID 22562244, 27022065)
87. (Cldn1 {T183, Y185}, Cldn1 {Y185, T183}) leads to Tacstd2 (dashed line; PMID 28709407)
88. Cldn1 leads to In LNCaP & TRAMP C2 cells (dashed line)
89. Cldn1 leads to In LNCaP cells and xenografts leading to DNA condensation and decrease in histone methylation (dashed line)
90. Cldn1 leads to In LNCaP, PC-3, VCaP, DU-145 cells (dashed line; TROP2 over-expression leads to the increased proliferation in DU145 & LNCaP cells; PMID 31932422)
91. Cldn1 leads to In LNCaP and PC-3 cells (dashed line; TROP2 over-expression leads to the increased proliferation in DU145 & LNCaP cells; PMID 31932422)
92. (Jun {S133}, Rb1 {S780}) leads to In MTE-4-14 cells (dashed line; PMID 22562244, 27022065)
93. Cdk4 leads to In Hela and C33A cells (dashed line)
94. Cldn1 leads to Upregulated in VCaP cells & downregulated in LNCaP cells & 22Rv1 cells (dashed line; TROP2 over-expression leads to the increased proliferation in DU145 & LNCaP cells; PMID 31932422)
95. Cldn1 leads to In LNCaP cells and xenografts, PC-3, and VCaP cells (dashed line; TROP2 over-expression leads to the increased proliferation in DU145 & LNCaP cells; PMID 31932422)
96. Notch1 -> Abcc1 (transcription/translation) (dashed line; PMID 31964857)
97. Abcc1 leads to In BGC-823 and HGC27 cells (dashed line; PMID 31964857)
98. Abcc1 leads to Enhances GC cell tolerance to chemotherapy (dashed line; PMID 31964857)
99. Jun leads to In FT-133, FADU and MTE-4-14 cells (dashed line)
100. Prkca is converted to Tacstd2 {S322} (PMID 31177095)
101. Prkcd is converted to In HCT116 cells (dashed line; PMID 31177095)
102. Stat4 {Y701} leads to In MTE-4-14 cells (dashed line; PMID 22562244)
103. CY leads to NU (dashed line)
104. Cdkn1b leads to In Panc02, Hela and C33A cells (dashed line)
105. TROP2-ICD binds TROP2-ICD

Also drawn, without a connecting line: Mmp13; Pecam1; Cldn1; Cldn1 {Y187, T185}; AC095278.1 (Bax-ps2); Cldn1 {T202, Y204}; Bcl2; Cldn1 {T183, Y185}; Cldn1 {Y185, T183}; Jun {S133}; Rb1 {S780}; Ccne1; Cdk2; Adam17; Psen1; Fn1; Vim; Cdh1

Members (49): Tacstd2, Cldn1, Cldn7, Abcc1, Notch1, Cdkn2a, Pik3r1, Chek1, Pten, Igf1, Mdk, Prkca, Prkcd, Mmp13, Pecam1, Egfr, Acvrl1, Igf1r, Rac1, Itgb1, Itga5, Tln1, Jun, Stat4, Rb1, Nfkb1, Src, Ptk2, Adam10, Cdh1, Bcl2, Bax-ps2, CTNNB1, Fn1, Vim, Cdk4, Ccnd1, Ccne1, Cdk2, Cdkn1b, Jak2, Psen2, Adam17, Psen1, Igf2r, Igf2, Rack1, Pak4, Numb

Compounds: Ca²⁺ (CHEBI:29108)

Diagram labels: TROP2 regulatory signaling network; Affinity:CLDN7>CLDN1; TROP2 prevents IGF1 & MDK binding to IGF1R & ALK, respectively, by competitive binding; In the leading edges of prostate cancer cells plated on FN; TROP2 -ICD; TROP2 dimer; Intracellular (TROP2-ICD)
Literature for components:
- Tacstd2: PMID 34638982
References:
- Guerra E et al. (2013) The Trop-2 signalling network in cancer growth. Oncogene. PMID 22562244
- Lin JC et al. (2012) TROP2 is epigenetically inactivated and modulates IGF-1R signalling in lung adenocarcinoma. EMBO Mol Med. PMID 22419550
- Liu X et al. (2014) Trop2 gene: a novel target for cervical cancer treatment. J Cancer Res Clin Oncol. PMID 24816726
- Sin STK et al. (2019) TROP-2 exhibits tumor suppressive functions in cervical cancer by dual inhibition of IGF-1R and ALK signaling. Gynecol Oncol. PMID 30429055
- Cardillo TM et al. (2011) Humanized anti-Trop-2 IgG-SN-38 conjugate for effective treatment of diverse epithelial cancers: preclinical studies in human cancer xenograft models and monkeys. Clin Cancer Res. PMID 21372224
- Zhao W et al. (2019) The role and molecular mechanism of Trop2 induced epithelial-mesenchymal transition through mediated β-catenin in gastric cancer. Cancer Med. PMID 30632714
- Sun X et al. (2021) Trop2 binding IGF2R induces gefitinib resistance in NSCLC by remodeling the tumor microenvironment. J Cancer. PMID 34335947
- Sawanyawisuth K et al. (2016) Suppression of trophoblast cell surface antigen 2 enhances proliferation and migration in liver fluke-associated cholangiocarcinoma. Ann Hepatol. PMID 26626643
- Jia L et al. (2020) Trop2 inhibition of P16 expression and the cell cycle promotes intracellular calcium release in OSCC. Int J Biol Macromol. PMID 32768481
- Nakatsukasa M et al. (2010) Tumor-associated calcium signal transducer 2 is required for the proper subcellular localization of claudin 1 and 7: implications in the pathogenesis of gelatinous drop-like corneal dystrophy. Am J Pathol. PMID 20651236
- Stoyanova T et al. (2012) Regulated proteolysis of Trop2 drives epithelial hyperplasia and stem cell self-renewal via β-catenin signaling. Genes Dev. PMID 23070813
- Trerotola M et al. (2012) Trop-2 inhibits prostate cancer cell adhesion to fibronectin through the β1 integrin-RACK1 axis. J Cell Physiol. PMID 22378065
- Guerra E et al. (2021) Trop-2 induces ADAM10-mediated cleavage of E-cadherin and drives EMT-less metastasis in colon cancer. Neoplasia. PMID 34320447
- Mori Y et al. (2019) Trophoblast cell surface antigen 2 (Trop-2) phosphorylation by protein kinase C α/δ (PKCα/δ) enhances cell motility. J Biol Chem. PMID 31177095
- Zhao W et al. (2018) Trop2 is a potential biomarker for the promotion of EMT in human breast cancer. Oncol Rep. PMID 29901160
- Cubas R et al. (2010) Trop2 expression contributes to tumor pathogenesis by activating the ERK MAPK pathway. Mol Cancer. PMID 20858281
- Gao XY et al. (2015) siRNA targeting of Trop2 suppresses the proliferation and invasion of lung adenocarcinoma H460 cells. Exp Ther Med. PMID 26622333
- Wang XD et al. (2015) Trop2 inhibition suppresses the proliferation and invasion of laryngeal carcinoma cells via the extracellular signal-regulated kinase/mitogen-activated protein kinase pathway. Mol Med Rep. PMID 25779928
- Sun H et al. (2021) TROP2 modulates the progression in papillary thyroid carcinoma. J Cancer. PMID 34659576
- Hou J et al. (2019) TROP2 promotes the proliferation and metastasis of glioblastoma cells by activating the JAK2/STAT3 signaling pathway. Oncol Rep. PMID 30431125
- Hsu EC et al. (2020) Trop2 is a driver of metastatic prostate cancer with neuroendocrine phenotype via PARP1. Proc Natl Acad Sci U S A. PMID 31932422
- Li X et al. (2017) TROP2 promotes proliferation, migration and metastasis of gallbladder cancer cells by regulating PI3K/AKT pathway and inducing EMT. Oncotarget. PMID 28423362
- Tang G et al. (2019) TROP2 increases growth and metastasis of human oral squamous cell carcinoma through activation of the PI3K/Akt signaling pathway. Int J Mol Med. PMID 31638186
- Guo X et al. (2017) Tumor-associated calcium signal transducer 2 regulates neovascularization of non-small-cell lung cancer via activating ERK1/2 signaling pathway. Tumour Biol. PMID 28345466
- Guerra E et al. (2016) Trop-2 Induces Tumor Growth Through AKT and Determines Sensitivity to AKT Inhibitors. Clin Cancer Res. PMID 27022065
- Ju X et al. (2016) v-Src Oncogene Induces Trop2 Proteolytic Activation via Cyclin D1. Cancer Res. PMID 27634768
- Liu T et al. (2013) Overexpression of TROP2 predicts poor prognosis of patients with cervical cancer and promotes the proliferation and invasion of cervical cancer cells by regulating ERK signaling pathway. PLoS One. PMID 24086649
- Trerotola M et al. (2013) Trop-2 promotes prostate cancer metastasis by modulating β(1) integrin functions. Cancer Res. PMID 23536555
- Gu QZ et al. (2018) TROP2 promotes cell proliferation and migration in osteosarcoma through PI3K/AKT signaling. Mol Med Rep. PMID 29845216
- Kamble PR et al. (2020) Proteolytic cleavage of Trop2 at Arg87 is mediated by matriptase and regulated by Val194. FEBS Lett. PMID 32761920
- McDougall AR et al. (2013) Trop2 regulates motility and lamellipodia formation in cultured fetal lung fibroblasts. Am J Physiol Lung Cell Mol Physiol. PMID 23893297
- Zimmers SM et al. (2018) TROP2 methylation and expression in tamoxifen-resistant breast cancer. Cancer Cell Int. PMID 30002602
- Guan H et al. (2017) Trop2 enhances invasion of thyroid cancer by inducing MMP2 through ERK and JNK pathways. BMC Cancer. PMID 28709407
- Trerotola M et al. (2015) Trop-2 is up-regulated in invasive prostate cancer and displaces FAK from focal contacts. Oncotarget. PMID 26015409
- Cardillo TM et al. (2015) Sacituzumab Govitecan (IMMU-132), an Anti-Trop-2/SN-38 Antibody-Drug Conjugate: Characterization and Efficacy in Pancreatic, Gastric, and Other Cancers. Bioconjug Chem. PMID 25915780
- Sun X et al. (2020) Knockdown of Trop2 inhibits proliferation and migration and induces apoptosis of endometrial cancer cells via AKT/β-catenin pathway. Cell Biochem Funct. PMID 31967350
- Pavšič M (2021) Trop2 Forms a Stable Dimer with Significant Structural Differences within the Membrane-Distal Region as Compared to EpCAM. Int J Mol Sci. PMID 34638982
- Yang J et al. (2013) Trop2 regulates the proliferation and differentiation of murine compact-bone derived MSCs. Int J Oncol. PMID 23783522
- Trerotola M et al. (2021) Trop-2 cleavage by ADAM10 is an activator switch for cancer growth and metastasis. Neoplasia. PMID 33839455
- Wu B et al. (2017) Overexpression of TROP2 promotes proliferation and invasion of ovarian cancer cells. Exp Ther Med. PMID 28962108
- Kuai X et al. (2020) Trop2 Promotes Multidrug Resistance by Regulating Notch1 Signaling Pathway in Gastric Cancer Cells. Med Sci Monit. PMID 31964857